A KEGG organism pathway
Organism: Acidipropionibacterium jensenii (Prokaryotes > Bacteria > Actinomycetota > Acidipropionibacterium)
Derived from the reference map by orthology, which does not show that the pathway is active here.
Only part of this genome's gene assignments is listed here.

## Reaction sequence 1 (genes listed for only part of it)
1. Acetyl-CoA <=> Malonyl-CoA. ATP + Acetyl-CoA + HCO3- <=> ADP + Orthophosphate + Malonyl-CoA (R00742, EC 6.4.1.2). Catalysed by acetyl-CoA/propionyl-CoA/long-chain acyl-CoA carboxylase, biotin carboxylase, biotin carboxyl carrier protein: C0Z10_03700.
2. Malonyl-CoA => Malonyl-[acyl-carrier protein]. Malonyl-CoA + Acyl-carrier protein <=> CoA + Malonyl-[acyl-carrier protein] (R01626, EC 2.3.1.39). Catalysed by [acyl-carrier-protein] S-malonyltransferase: C0Z10_07340.
3. From the substrate of step 1: Acetyl-CoA => Acetyl-[acyl-carrier protein]. Reaction R01624.
4. Acetyl-[acyl-carrier protein] + Malonyl-[acyl-carrier protein] => Acetoacetyl-[acp]. Acetyl-[acyl-carrier protein] + Malonyl-[acyl-carrier protein] <=> Acetoacetyl-[acp] + CO2 + Acyl-carrier protein (R04355, EC 2.3.1.179). Catalysed by 3-oxoacyl-[acyl-carrier-protein] synthase II: C0Z10_07355.
* Alternative to steps 3-4: Acetyl-CoA + Malonyl-[acyl-carrier protein] => Acetoacetyl-[acp]. Acetyl-CoA + Malonyl-[acyl-carrier protein] <=> Acetoacetyl-[acp] + CoA + CO2 (R10707, EC 2.3.1.180). Catalysed by 3-oxoacyl-[acyl-carrier-protein] synthase III: C0Z10_07345.

## Further reactions
* Butyryl-[acp] + Malonyl-[acyl-carrier protein] => 3-Oxohexanoyl-[acp]. Butyryl-[acp] + Malonyl-[acyl-carrier protein] <=> 3-Oxohexanoyl-[acp] + CO2 + Acyl-carrier protein (R04952, EC 2.3.1.179). Catalysed by 3-oxoacyl-[acyl-carrier-protein] synthase II: C0Z10_07355.
* Hexanoyl-[acp] + Malonyl-[acyl-carrier protein] => 3-Oxooctanoyl-[acp]. Hexanoyl-[acp] + Malonyl-[acyl-carrier protein] <=> 3-Oxooctanoyl-[acp] + CO2 + Acyl-carrier protein (R04957, EC 2.3.1.179). Catalysed by 3-oxoacyl-[acyl-carrier-protein] synthase II: C0Z10_07355.
* Octanoyl-[acp] + Malonyl-[acyl-carrier protein] => 3-Oxodecanoyl-[acp]. Octanoyl-[acp] + Malonyl-[acyl-carrier protein] <=> 3-Oxodecanoyl-[acp] + CO2 + Acyl-carrier protein (R04960, EC 2.3.1.179). Catalysed by 3-oxoacyl-[acyl-carrier-protein] synthase II: C0Z10_07355.
* Decanoyl-[acp] + Malonyl-[acyl-carrier protein] => 3-Oxododecanoyl-[acp]. Decanoyl-[acp] + Malonyl-[acyl-carrier protein] <=> 3-Oxododecanoyl-[acp] + CO2 + Acyl-carrier protein (R04963, EC 2.3.1.179). Catalysed by 3-oxoacyl-[acyl-carrier-protein] synthase II: C0Z10_07355.
* Dodecanoyl-[acyl-carrier protein] + Malonyl-[acyl-carrier protein] => 3-Oxotetradecanoyl-[acp]. Dodecanoyl-[acyl-carrier protein] + Malonyl-[acyl-carrier protein] <=> 3-Oxotetradecanoyl-[acp] + CO2 + Acyl-carrier protein (R04726, EC 2.3.1.179). Catalysed by 3-oxoacyl-[acyl-carrier-protein] synthase II: C0Z10_07355.
* Tetradecanoyl-[acp] + Malonyl-[acyl-carrier protein] => 3-Oxohexadecanoyl-[acp]. Tetradecanoyl-[acp] + Malonyl-[acyl-carrier protein] <=> 3-Oxohexadecanoyl-[acp] + CO2 + Acyl-carrier protein (R04968, EC 2.3.1.179). Catalysed by 3-oxoacyl-[acyl-carrier-protein] synthase II: C0Z10_07355.
* Hexadecanoic acid => Palmitoyl-CoA. ATP + Hexadecanoic acid + CoA <=> AMP + Palmitoyl-CoA + Diphosphate (R01280, EC 6.2.1.3). Catalysed by long-chain-fatty-acid---CoA ligase: C0Z10_04260, C0Z10_05775, C0Z10_12840.
* Acyl-[acyl-carrier protein] + Malonyl-[acyl-carrier protein] => 3-Oxoacyl-[acyl-carrier protein]. Acyl-[acyl-carrier protein] + Malonyl-[acyl-carrier protein] <=> 3-Oxoacyl-[acyl-carrier protein] + CO2 + Acyl-carrier protein (R02768, EC 2.3.1.179). Catalysed by 3-oxoacyl-[acyl-carrier-protein] synthase II: C0Z10_07355.
* Hexadecanoyl-[acp] + Malonyl-[acyl-carrier protein] => 3-Oxostearoyl-[acp]. Hexadecanoyl-[acp] + Malonyl-[acyl-carrier protein] <=> 3-Oxostearoyl-[acp] + Acyl-carrier protein + CO2 (R07762, EC 2.3.1.179). Catalysed by 3-oxoacyl-[acyl-carrier-protein] synthase II: C0Z10_07355.
* Long-chain fatty acid => Long-chain acyl-CoA. ATP + Long-chain fatty acid + CoA <=> AMP + Diphosphate + Long-chain acyl-CoA (R00390, EC 6.2.1.3). Catalysed by long-chain-fatty-acid---CoA ligase: C0Z10_04260, C0Z10_05775, C0Z10_12840.

Name of this pathway: Fatty acid biosynthesis - Acidipropionibacterium jensenii
KEGG pathway aji00061
Class: Metabolism > Lipid metabolism

## Modules complete in this genome
* beta-Oxidation, acyl-CoA synthesis (M00086)
